GnRH signaling pathway - Rattus norvegicus (rat)
KEGG pathway rno04912
Organism: Rattus norvegicus (rat) (Eukaryotes > Animals > Mammals > Rodents)
Genes are placed on KEGG's reference pathway by orthology. The organism may not use every step.
Class: Organismal Systems > Endocrine system

Gonadotropin-releasing hormone (GnRH) secretion from the hypothalamus acts upon its receptor in the anterior pituitary to regulate the production and release of the gonadotropins, LH and FSH. The GnRHR is coupled to Gq/11 proteins to activate phospholipase C which transmits its signal to diacylglycerol (DAG) and inositol 1,4,5-trisphosphate (IP3). DAG activates the intracellular protein kinase C (PKC) pathway and IP3 stimulates release of intracellular calcium. In addition to the classical Gq/11, coupling of Gs is occasionally observed in a cell-specific fashion. Signaling downstream of protein kinase C (PKC) leads to transactivation of the epidermal growth factor (EGF) receptor and activation of mitogen-activated protein kinases (MAPKs), including extracellular-signal-regulated kinase (ERK), Jun N-terminal kinase (JNK) and p38 MAPK. Active MAPKs translocate to the nucleus, resulting in activation of transcription factors and rapid induction of early genes.

## Interactions and regulation
* Key: -> activation, -| inhibition, => induced expression, =| repressed expression, --- binding, -+- dissociation, ..> indirect effect, -/- lost interaction, ... state change.
* Gnrh1 -> Gnrhr
* Gnrhr -> Gnas; Gna11/Gnaq
* Gnas -> Adcy6 group (Adcy6, Adcy8, Adcy9, Adcy1, Adcy4, Adcy3, Adcy5, Adcy2, Adcy7)
* Adcy6 group is linked to Prkaca/Prkacb via 3',5'-Cyclic AMP
* Prkaca/Prkacb -> Atf4 (phosphorylation)
* Gna11/Gnaq -> Plcb1 group (Plcb1, Plcb4, Plcb3, Plcb2)
* Plcb1 group is linked to Itpr1/Itpr3/Itpr2 via D-myo-Inositol 1,4,5-trisphosphate
* Plcb1 group is linked to Prkcd/Prkca/Prkcb via Diacylglycerol
* Itpr1/Itpr3/Itpr2 is linked to Calm1 group (Calm1, Calm3, Calml3, Calml5, Calm2, Calml4) via Calcium cation
* Calm1 group -> Camk2g group (Camk2g, Camk2b, Camk2d, Camk2a)
* Prkcd/Prkca/Prkcb ..> Map3k1 group (Map3k1, Map3k2, Map3k3, Map3k4); Mapk7; Pla2g4a group (Pla2g4a, Pla2g4e, Pla2g4b, Pla2g4c, Pla2g4d, Pla2g4f); Pld1/Pld2; Src; Ptk2b; Mmp14
* Prkcd/Prkca/Prkcb -> Raf1 (phosphorylation)
* Map3k1 group -> Map2k6/Map2k3 (phosphorylation)
* Map2k6/Map2k3 -> Mapk13 group (Mapk13, Mapk12, Mapk11, Mapk14) (phosphorylation)
* Mmp14 --- Mmp2
* Mmp2 -> Hbegf
* Hbegf -> Egfr
* Egfr -> Grb2
* Grb2 -> Sos1/Sos2
* Sos1/Sos2 -> Kras/Nras/Hras
* Kras/Nras/Hras -> Raf1
* Raf1 -> Map2k1/Map2k2 (phosphorylation)
* Map2k1/Map2k2 -> Mapk1/Mapk3 (phosphorylation)
* Mapk1/Mapk3 -> Elk1; Egr1 (phosphorylation)
* Src ..> Cdc42
* Src -> Egfr (phosphorylation)
* Src -> Kras/Nras/Hras (indirect effect)
* Cdc42 ..> Map3k1
* Map3k1 -> Map2k4/Map2k7 (phosphorylation)
* Map2k4/Map2k7 -> Mapk8/Mapk10/Mapk9 (phosphorylation)
* Mapk8/Mapk10/Mapk9 -> Jun (phosphorylation)

## Genes
* Cacna1f (114493): voltage-dependent L-type calcium channel subunit alpha-1F [K04853]
* Map2k6 (114495): dual specificity mitogen-activated protein kinase kinase 6 [K04433; EC 2.7.12.2]
* Mapk7 (114509): mitogen-activated protein kinase 7 [K04464; EC 2.7.11.24]
* Mapk8 (116554): mitogen-activated protein kinase 8 [K04440; EC 2.7.11.24]
* Mapk1 (116590): mitogen-activated protein kinase 1 [K04371; EC 2.7.11.24]
* Map3k1 (116667): mitogen-activated protein kinase kinase kinase 1 [K04416; EC 2.7.11.25]
* Cga (116700): glycoprotein hormones alpha chain precursor [K08522]
* Prkcd (170538): protein kinase C delta type [K06068; EC 2.7.11.13]
* Map2k1 (170851): dual specificity mitogen-activated protein kinase kinase 1 [K04368; EC 2.7.12.2]
* Camk2g (171140): calcium/calmodulin-dependent protein kinase type II subunit gamma [K04515; EC 2.7.11.17]
* Map3k2 (171492): mitogen-activated protein kinase kinase kinase 2 [K04420; EC 2.7.11.25]
* Cacna1c (24239): voltage-dependent L-type calcium channel subunit alpha-1C [K04850]
* Calm1 (24242): calmodulin-1 [K02183]
* Calm3 (24244): calmodulin-3 [K02183]
* Camk2b (24245): calcium/calmodulin-dependent protein kinase type II subunit beta isoform 2 [K04515; EC 2.7.11.17]
* Camk2d (24246): calcium/calmodulin-dependent protein kinase type II subunit delta [K04515; EC 2.7.11.17]
* Egfr (24329): epidermal growth factor receptor precursor [K04361; EC 2.7.10.1]
* Egr1 (24330): early growth response protein 1 [K09203]
* Jun (24516): transcription factor AP-1 [K04448]
* Kras (24525): GTPase KRas [K07827]
* Nras (24605): GTPase NRas [K07828]
* Pla2g4a (24653): cytosolic phospholipase A2 [K16342; EC 3.1.1.4]
* Plcb1 (24654): 1-phosphatidylinositol 4,5-bisphosphate phosphodiesterase beta-1 [K05858; EC 3.1.4.11]
* Prkca (24680): protein kinase C alpha type [K02677; EC 2.7.11.13]
* Raf1 (24703): RAF proto-oncogene serine/threonine-protein kinase [K04366; EC 2.7.11.1]
* Gnas (24896): SCG6 (secretogranin VI) isoform SCG6 precursor [K04632]
* Prkcb (25023): protein kinase C beta type isoform 2 [K19662; EC 2.7.11.13]
* Plcb4 (25031): 1-phosphatidylinositol 4,5-bisphosphate phosphodiesterase beta-4 [K05858; EC 3.1.4.11]
* Pld1 (25096): phospholipase D1 [K01115; EC 3.1.4.4]
* Pld2 (25097): phospholipase D2 [K01115; EC 3.1.4.4]
* Gnrh1 (25194): progonadoliberin-1 precursor [K05252]
* Itpr1 (25262): inositol 1,4,5-trisphosphate receptor type 1 isoform 3 [K04958]
* Mapk10 (25272): mitogen-activated protein kinase 10 isoform 2 [K04440; EC 2.7.11.24]
* Adcy6 (25289): adenylate cyclase type 6 isoform 2 [K08046; EC 4.6.1.1]
* Lhb (25329): lutropin subunit beta isoform 1 precursor [K08521]
* Camk2a (25400): calcium/calmodulin-dependent protein kinase type II subunit alpha [K04515; EC 2.7.11.17]
* Hbegf (25433): proheparin-binding EGF-like growth factor precursor [K08523]
* Fshb (25447): follitropin subunit beta precursor [K05250]
* Prkaca (25636): cAMP-dependent protein kinase catalytic subunit alpha [K04345; EC 2.7.11.11]
* Itpr3 (25679): inositol 1,4,5-trisphosphate receptor type 3 [K04960]
* Map2k4 (287398): dual specificity mitogen-activated protein kinase kinase 4 [K04430; EC 2.7.12.2]
* Adcy8 (29241): adenylate cyclase type 8 [K08048; EC 4.6.1.1]
* Plcb3 (29322): 1-phosphatidylinositol 4,5-bisphosphate phosphodiesterase beta-3 [K05858; EC 3.1.4.11]
* Prkacb (293508): cAMP-dependent protein kinase catalytic subunit beta [K04345; EC 2.7.11.11]
* Hras (293621): GTPase HRas [K02833]
* Mapk13 (29513): mitogen-activated protein kinase 13 [K04441; EC 2.7.11.24]
* Pla2g4e (296091): cytosolic phospholipase A2 epsilon isoform X1 [K16342; EC 3.1.1.4]
* Cacna1d (29716): voltage-dependent L-type calcium channel subunit alpha-1D [K04851]
* Adcy9 (302950): adenylate cyclase type 9 [K08049; EC 4.6.1.1]
* Map2k3 (303200): dual specificity mitogen-activated protein kinase kinase 3 [K04432; EC 2.7.12.2]
* Map3k3 (303604): mitogen-activated protein kinase kinase kinase 3 [K04421; EC 2.7.11.25]
* Adcy1 (305509): adenylate cyclase type 1 [K08041; EC 4.6.1.1]
* Calml3 (307100): calmodulin-like protein 3 [K02183]
* Map3k4 (308106): mitogen-activated protein kinase kinase kinase 4 [K04428; EC 2.7.11.25]
* Pla2g4b (311341): cytosolic phospholipase A2 beta [K16342; EC 3.1.1.4]
* Sos1 (313845): son of sevenless homolog 1 [K03099]
* Elk1 (314436): ETS domain-containing protein Elk-1 [K04375]
* Map2k7 (363855): dual specificity mitogen-activated protein kinase kinase 7 [K04431; EC 2.7.12.2]
* Calml5 (364774): calmodulin-like protein 5 [K02183]
* Hrasl1 (367858): GTPase HRas [K02833]
* Ptk2b (50646): protein-tyrosine kinase 2-beta [K05871; EC 2.7.10.2]
* Mapk9 (50658): mitogen-activated protein kinase 9 isoform 2 [K04440; EC 2.7.11.24]
* Calm2 (50663): calmodulin-2 [K02183]
* Mapk3 (50689): mitogen-activated protein kinase 3 [K04371; EC 2.7.11.24]
* Adcy4 (54223): adenylate cyclase type 4 [K08044; EC 4.6.1.1]
* Map2k2 (58960): dual specificity mitogen-activated protein kinase kinase 2 [K04369; EC 2.7.12.2]
* Mapk12 (60352): mitogen-activated protein kinase 12 [K04441; EC 2.7.11.24]
* Cdc42 (64465): cell division control protein 42 homolog [K04393]
* Adcy3 (64508): adenylate cyclase type 3 [K08043; EC 4.6.1.1]
* Adcy5 (64532): adenylate cyclase type 5 [K08045; EC 4.6.1.1]
* Cacna1s (682930): voltage-dependent L-type calcium channel subunit alpha-1S [K04857]
* Mapk11 (689314): mitogen-activated protein kinase 11 [K04441; EC 2.7.11.24]
* Calml4 (691455): calmodulin-like protein 4 [K02183]
* Pla2g4c (691810): phospholipase A2, group IVC [K16342; EC 3.1.1.4]
* Pla2g4d (691905): cytosolic phospholipase A2 delta [K16342; EC 3.1.1.4]
* Pla2g4f (691907): cytosolic phospholipase A2 zeta [K16342; EC 3.1.1.4]
* Atf4 (79255): cyclic AMP-dependent transcription factor ATF-4 [K04374]
* Grb2 (81504): growth factor receptor-bound protein 2 [K04364]
* Adcy2 (81636): adenylate cyclase type 2 [K08042; EC 4.6.1.1]
* Mapk14 (81649): mitogen-activated protein kinase 14 [K04441; EC 2.7.11.24]
* Gna11 (81662): guanine nucleotide-binding protein subunit alpha-11 [K04635]
* Gnaq (81666): guanine nucleotide-binding protein G(q) subunit alpha [K04634]
* Gnrhr (81668): gonadotropin-releasing hormone receptor [K04280]
* Itpr2 (81678): inositol 1,4,5-trisphosphate receptor type 2 [K04959]
* Mmp2 (81686): 72 kDa type IV collagenase precursor [K01398; EC 3.4.24.24]
* Mmp14 (81707): matrix metalloproteinase-14 precursor [K07763; EC 3.4.24.80]
* Src (83805): proto-oncogene tyrosine-protein kinase Src [K05704; EC 2.7.10.2]
* Adcy7 (84420): adenylate cyclase type 7 [K08047; EC 4.6.1.1]
* Plcb2 (85240): 1-phosphatidylinositol 4,5-bisphosphate phosphodiesterase beta-2 [K05858; EC 3.1.4.11]
* Sos2 (85384): son of sevenless homolog 2 [K03099]

## Compounds on the reference map, across all species
Calcium cation; Diacylglycerol; Arachidonate; Phosphatidate; 3',5'-Cyclic AMP; D-myo-Inositol 1,4,5-trisphosphate

## Related pathways
* MAPK signaling pathway; Calcium signaling pathway; cAMP signaling pathway; Cytokine-cytokine receptor interaction; Neuroactive ligand-receptor interaction

## References
* Ruf F and Sealfon SC. Genomics view of gonadotrope signaling circuits. Trends Endocrinol Metab 15:331-8 (2004) doi:10.1016/j.tem.2004.07.008
* Harrison GS et al. Gonadotropin-releasing hormone and its receptor in normal and malignant cells. Endocr Relat Cancer 11:725-48 (2004) doi:10.1677/erc.1.00777
* Pawson AJ and McNeilly AS. The pituitary effects of GnRH. Anim Reprod Sci 88:75-94 (2005) doi:10.1016/j.anireprosci.2005.05.010
* DeGroot LJ and Jameson JL (ed). Endocrinology (Fifth edition) Elsevier Saunders (2006)
* Naor Z et al. Activation of MAPK cascades by G-protein-coupled receptors: the case of gonadotropin-releasing hormone receptor. Trends Endocrinol Metab 11:91-9 (2000) doi:10.1016/S1043-2760(99)00232-5
* Ruf F et al. Structure of the GnRH receptor-stimulated signaling network: insights from genomics. Front Neuroendocrinol 24:181-99 (2003) doi:10.1016/S0091-3022(03)00027-X
* Farshori PQ et al. Activation and nuclear translocation of PKCdelta, Pyk2 and ERK1/2 by gonadotropin releasing hormone in HEK293 cells. J Steroid Biochem Mol Biol 85:337-47 (2003) doi:10.1016/S0960-0760(03)00226-7
* Shah BH and Catt KJ. Matrix metalloproteinases in reproductive endocrinology. Trends Endocrinol Metab 15:47-9 (2004) doi:10.1016/j.tem.2004.01.004
* Roelle S et al. Matrix metalloproteinases 2 and 9 mediate epidermal growth factor receptor transactivation by gonadotropin-releasing hormone. J Biol Chem 278:47307-18 (2003) doi:10.1074/jbc.M304377200
* Naor Z. Signaling by G-protein-coupled receptor (GPCR): studies on the GnRH receptor. Front Neuroendocrinol 30:10-29 (2009) doi:10.1016/j.yfrne.2008.07.001
